One subsystem of EMBL GEMs Halomonas aestuarii Hb3, a genome-scale metabolic model of Halomonas aestuarii Hb3: 3 reactions and 3 genes.
The model file names no subsystems; reactions are grouped by the subsystem or pathway that their identifiers have in BiGG, VMH, KEGG or MetaCyc, so a group may be only a fragment of its pathway.

1. HSDx, EC 1.1.1.3
   L-Homoserine + NAD+ <=> L-Aspartate 4-semialdehyde + H+ + NADH  (cytosol)
   Genes: WP_071944088.1

2. L-allo-Threonine Aldolase, EC 4.1.2.5
   L-Allo-threonine => Acetaldehyde + Glycine  (cytosol)
   Genes: WP_071942120.1 or WP_071942256.1

3. Threonine aldolase, EC 4.1.2.5
   L-Threonine => Acetaldehyde + Glycine  (cytosol)
   Genes: WP_071942120.1 or WP_071942256.1

Genes: WP_071944088.1, WP_071942120.1, WP_071942256.1

Subsystem: Glycine, serine, alanine, and threonine metabolism